One subsystem of Path2Models BMID000000140520, a genome-scale metabolic model of Medicago truncatula: 4 reactions and 4 genes.
The model assigns no subsystems; reactions are grouped by the KEGG pathway of their KEGG reaction, so a group may be only a fragment of its pathway. Arrows are two-way because the pipeline did not curate directions.

- H(+) + 4-(L-Alanin-3-yl)-2-hydroxy-cis,cis-muconate 6-semialdehyde <-> L-dopa zwitterion + dioxygen in the intracellular. 3,4-Dihydroxy-L-phenylalanine:oxygen 4,5-oxidoreductase (recyclizing) (EC 1.13.11.-, 1.13.11.29), encoded by MTR_6g064960.
- H(+) + L-dopa zwitterion <-> CO(2) + dopamine in the intracellular. 3,4-Dihydroxy-L-phenylalanine carboxy-lyase (EC 4.1.1.25, 4.1.1.28), encoded by MTR_7g098700 or MTR_7g098730.
- L-dopa zwitterion + dioxygen + L-tyrosine zwitterion <-> L-dopaquinone zwitterion + H2O + L-dopa zwitterion in the intracellular. L-Tyrosine,L-dopa:oxygen oxidoreductase (EC 1.10.3.1, 1.14.18.1), encoded by MTR_2g035810.
- dioxygen + 2 L-tyrosine zwitterion <-> 2 L-dopa zwitterion in the intracellular. 1,2-Benzenediol:oxygen oxidoreductase (EC 1.10.3.1, 1.14.18.1), encoded by MTR_2g035810.

Genes: MTR_7g098700, MTR_7g098730, MTR_2g035810, MTR_6g064960

Subsystem: Betalain biosynthesis